Organism: Setaria italica
Source: MapMan bin assignment (PLAZA 5.0)

Genes assigned to this bin (4):
Seita.2G176100, Seita.2G282600, Seita.3G119400, Seita.6G130900

MapMan bin: Carbohydrate metabolism > nucleotide sugar biosynthesis > UDP-D-glucose 4-epimerase
Identifier: 3.13.8
Parent bin: Carbohydrate metabolism > nucleotide sugar biosynthesis
